Organism: Actinocatenispora rupis. Proteins placed by automatic annotation (unreviewed entries).

Sub-pathway: glycine from L-threonine
Step 1 of 2: L-threonine 3-dehydrogenase (EC 1.1.1.103). Genes: tdh (Aru02nite_43990, A0A8J3J7N0)
  L-threonine + NAD(+) = (2S)-2-amino-3-oxobutanoate + NADH + H(+) [RHEA:13161]
Step 2 of 2: glycine C-acetyltransferase (EC 2.3.1.29). Genes: kbl (Aru02nite_43980, A0A8J3JB37)
  glycine + acetyl-CoA = (2S)-2-amino-3-oxobutanoate + CoA [RHEA:20736]

Pathway: L-threonine degradation via oxydo-reductase pathway (amino-acid degradation) in Actinocatenispora rupis.
